Organism: Bartonella koehlerae C-29. Proteins placed by automatic annotation (unreviewed entries).

Sub-pathway: 2-hydroxy-3-oxobutyl phosphate from D-ribulose 5-phosphate
Step 1 of 1: 3,4-dihydroxy-2-butanone-4-phosphate synthase (EC 4.1.99.12). Genes: ribB (O9A_00639, A0A067W6F5)
  D-ribulose 5-phosphate = (2S)-2-hydroxy-3-oxobutyl phosphate + formate + H(+) [RHEA:18457]

Sub-pathway: 5-amino-6-(D-ribitylamino)uracil from GTP
Step 2 of 4: diaminohydroxyphosphoribosylaminopyrimidine deaminase (EC 3.5.4.26); 5-amino-6-(5-phosphoribosylamino)uracil reductase (EC 1.1.1.193). Genes: O9A_00903 (A0A067WE11)
  2,5-diamino-6-hydroxy-4-(5-phosphoribosylamino)-pyrimidine + H2O + H(+) = 5-amino-6-(5-phospho-D-ribosylamino)uracil + NH4(+) [RHEA:21868]
  5-amino-6-(5-phospho-D-ribitylamino)uracil + NADP(+) = 5-amino-6-(5-phospho-D-ribosylamino)uracil + NADPH + H(+) [RHEA:17845]

Sub-pathway: riboflavin from 2-hydroxy-3-oxobutyl phosphate and 5-amino-6-(D-ribitylamino)uracil
Step 1 of 2: 6,7-dimethyl-8-ribityllumazine synthase (EC 2.5.1.78). Genes: ribH (O9A_00905, A0A067W554)
  (2S)-2-hydroxy-3-oxobutyl phosphate + 5-amino-6-(D-ribitylamino)uracil = 6,7-dimethyl-8-(1-D-ribityl)lumazine + phosphate + 2 H2O + H(+) [RHEA:26152]

Pathway: riboflavin biosynthesis (cofactor biosynthesis) in Bartonella koehlerae C-29.
